Organism: Solanum melongena
Source: EggplantCyc enzyme list, placed on PMN pathways by enzyme name (computationally predicted pathway/genome database)

Reaction steps:
1. 5-amino-1-(5-phospho-β-D-ribosyl)imidazole + CO2 <=> 2 H+ + 5-amino-1-(5-phospho-D-ribosyl)imidazole-4-carboxylate (EC 4.1.1.21)
   enzyme: phosphoribosylaminoimidazole carboxylase, encoded by SME2.5_01224.1_G00004.1
2. ATP + 5-amino-1-(5-phospho-D-ribosyl)imidazole-4-carboxylate + L-aspartate => H+ + ADP + phosphate + 5'-phosphoribosyl-4-(N-succinocarboxamide)-5-aminoimidazole (EC 6.3.2.6)
   enzyme: phosphoribosylaminoimidazole-succinocarboxamide synthase, encoded by SME2.5_00114.1_G00018.1
3. 5'-phosphoribosyl-4-(N-succinocarboxamide)-5-aminoimidazole => fumarate + 5-amino-1-(5-phospho-D-ribosyl)imidazole-4-carboxamide (EC 4.3.2.2)
   enzyme: 5'-phosphoribosyl-4-(N-succinocarboxamide)-5-aminoimidazole lyase, encoded by SME2.5_03566.1_G00005.1
4. an N10-formyltetrahydrofolate + 5-amino-1-(5-phospho-D-ribosyl)imidazole-4-carboxamide => a tetrahydrofolate + 5-formamido-1-(5-phospho-D-ribosyl)-imidazole-4-carboxamide (EC 2.1.2.3)
   enzyme: AICAR transformylase, encoded by SME2.5_05092.1_G00007.1
5. 5-formamido-1-(5-phospho-D-ribosyl)-imidazole-4-carboxamide => IMP + H2O (EC 3.5.4.10)
   enzyme: IMP cyclohydrolase, encoded by SME2.5_05092.1_G00007.1

Genes (4): SME2.5_01224.1_G00004.1, SME2.5_00114.1_G00018.1, SME2.5_03566.1_G00005.1, SME2.5_05092.1_G00007.1

The pathway described above is: inosine-5'-phosphate biosynthesis II

Identifier: PWY-6124
Synonyms: IMP biosynthesis II
Pathway class: Inosine-5'-phosphate Biosynthesis
Part of: superpathway of purine nucleotides de novo biosynthesis I
Linked pathways: 5-amino-1-(5-phospho-β-D-ribosyl)imidazole -> 5-Aminoimidazole Ribonucleotide Biosynthesis
Evidence in the reference record: computational

Summary (from the reference record of this pathway):
Summary from MetaCyc: De novo biosynthesis of purines starts with the synthesis of IMP, which can be converted to all other purines. In the bacterium Escherichia coli IMP is synthesized from 5-amino-1-(5-phospho-β-D-ribosyl)imidazole in 6 steps (see inosine-5'-phosphate biosynthesis I). In eukaryotes the pathway consists of only 5 steps. The difference is in the first two steps, which are replaced in eukaryotes with a single reaction. The first 3 steps of this pathway are catalyzed in the yeast Saccharomyces cerevisiae by individual enzymes, while the last two steps are catalyzed by a single multifunctional enzyme|. Saccharomyces cerevisiae possesses two isozymes of the multifunctional enzyme, encoded by the ADE16 and ADE17 genes. While these isozymes are indistinguishable with respect to activity, cellular location and subunit structure, they do differ in expression levels, and Ade17 is the major isozyme, accounting for approximately 90% activity[PMID 10877846, 9143321].
